Cell cycle organisation > organelle division > plastid division > peptidoglycan system > GlcNAc:UDP-N-acetylmuramic acid pentapeptide-PP-undecaprenol formation > enzyme MurG
Asparagus officinalis, MapMan bin assignment (PLAZA 5.0)

Identifier: 13.6.1.8.3.2
Parent bin: Cell cycle organisation > organelle division > plastid division > peptidoglycan system > GlcNAc:UDP-N-acetylmuramic acid pentapeptide-PP-undecaprenol formation

Genes assigned to this bin (1):
- evm.TU.AsparagusV1_01.3247.V1.1
